One subsystem of AGORA2 Sellimonas intestinalis BR72, a genome-scale metabolic model of Sellimonas intestinalis BR72, version 2.01: 5 reactions and 8 genes.

1. D-Fructose 1-Phosphate D-Glyceraldehyde-3-Phosphate-Lyase, EC 4.1.2.13
   D-Fructose 1-phosphate <-> Dihydroxyacetone phosphate + D-Glyceraldehyde  (cytosol)
   Genes: AOA56_RS08800

2. Hexokinase (D-Fructose:ATP), EC 2.7.1.1, 2.7.1.4
   ATP + D-Fructose -> ADP + D-Fructose 6-phosphate + proton  (cytosol)
   Genes: AOA56_RS02755

3. D-Fructose-6-phosphate D-erythrose-4-phosphate-lyase, EC 4.1.2.22
   D-Fructose 6-phosphate + hydrogenphosphate -> Acetyl phosphate + D-Erythrose 4-phosphate + Water  (cytosol)
   Genes: AOA56_RS14030

4. Alpha-galactosidase (EC 3.2.1.22)
   Water + mannotriose (beta-1,4) <-> D-Galactose + Melibiose  (cytosol)
   Genes: AOA56_RS09380 or AOA56_RS09360 or AOA56_RS00095 or AOA56_RS11080

5. L-rhamnose isomerase, EC 5.3.1.14
   L-Rhamnose <-> L-Rhamnulose  (cytosol)
   Genes: AOA56_RS12630

Subsystem: Fructose and mannose metabolism